MapMan bin: DNA damage response > DNA repair polymerase activities > DNA polymerase (REV1)
Species: Avicennia marina
Database: MapMan bin assignment (PLAZA 5.0)
Identifier: 14.2.5
Parent bin: DNA damage response > DNA repair polymerase activities

Genes assigned to this bin (1):
- MSTRG.5336
